One subsystem of EMBL GEMs Rubellimicrobium thermophilum DSM 16684, a genome-scale metabolic model of Rubellimicrobium thermophilum DSM 16684: 5 reactions and 5 genes.
The model file names no subsystems; reactions are grouped by the subsystem or pathway that their identifiers have in BiGG, VMH, KEGG or MetaCyc, so a group may be only a fragment of its pathway.

1. Isocitrate lyase, EC 4.1.3.1
   Isocitrate → Glyoxylate + Succinate  (cytosol)
   Genes: WP_021098108.1

2. Malate synthase, EC 2.3.3.9
   Acetyl-CoA + Glyoxylate + H2O → CoA + H+ + L-Malate  (cytosol)
   Genes: WP_021096957.1

3. Malic enzyme (NADP), EC 1.1.1.40
   L-Malate + NADP+ → CO2 + NADPH + Pyruvate  (cytosol)
   Genes: WP_021098964.1

4. Inorganic diphosphatase, EC 3.6.1.1
   H2O + Diphosphate → H+ + 2 Phosphate  (cytosol)
   Genes: WP_021096215.1 or WP_021096833.1

5. Inorganic triphosphatase, EC 3.6.1.25
   H2O + Inorganic triphosphate → H+ + Phosphate + Diphosphate  (cytosol)
   Genes: WP_021096215.1

Subsystem: Anaplerotic Reactions